Urate degradation in Streptomyces paradoxus

Class: Purine metabolism. Proteins placed by automatic annotation (unreviewed entries).

Sub-pathway: (S)-allantoin from urate
Step 1 of 3: factor independent urate hydroxylase (EC 1.7.3.3). Genes: HNR57_000738 (A0A7W9WFA3)
  urate + O2 + H2O = 5-hydroxyisourate + H2O2 [RHEA:21368]
